Organism: Marixanthomonas ophiurae. Proteins placed by automatic annotation (unreviewed entries).

Member: phenylacetate--CoA ligase (EC 6.2.1.30). Genes: DZ858_11185 (A0A3E1Q6Q2)
  2-phenylacetate + ATP + CoA = phenylacetyl-CoA + AMP + diphosphate [RHEA:20956]

Pathway: phenylacetate degradation (aromatic compound metabolism) in Marixanthomonas ophiurae.
